One subsystem of 2021364.4 (emmamglass/bacterialvaginosis_interactions), a genome-scale metabolic model of Bifidobacteriaceae bacterium N170: 9 reactions and 13 genes.
The model file names no subsystems; reactions are grouped by the subsystem or pathway that their identifiers have in BiGG, VMH, KEGG or MetaCyc, so a group may be only a fragment of its pathway.
Gene identifiers with a prefix, such as gvg:HMPREF0421_20588, appear to be sequence matches in KEGG and can belong to other species.

- Citrulline + ATP + L-Aspartate -> L-Argininosuccinate + PPi + AMP + 2 H+ in the cytosol. ARGSS (EC 6.3.4.5), encoded by gvg:HMPREF0421_20588.
- L-Argininosuccinate <-> L-Arginine + Fumarate in the cytosol. 2-(Nomega-L-arginino)succinate arginine-lyase (fumarate-forming) (EC 4.3.2.1), encoded by gvg:HMPREF0421_20589.
- H2O + L-Glutamine -> NH3 + L-Glutamate in the cytosol. GLUN (EC 3.5.1.2, 3.5.1.38, 6.3.5.4), encoded by gvg:HMPREF0421_20758 or gvg:HMPREF0421_20757 or haxi:HAALTHF_04080n.
- ATP + NH3 + L-Glutamate -> ADP + Phosphate + L-Glutamine + H+ in the cytosol. Glutamate-Ammonia Ligase (EC 6.3.1.2), encoded by gva:HMPREF0424_1112 or gvg:HMPREF0421_20432.
- L-Glutamine + D-fructose-6-phosphate <-> L-Glutamate + D-Glucosamine phosphate in the cytosol. Glucosamine--Fructose-6-Phosphate Aminotransferase (Isomerizing) (EC 2.6.1.16), encoded by gvh:HMPREF9231_0647.
- 2-Oxoglutarate + L-Alanine <-> Pyruvate + L-Glutamate in the cytosol. ALT (EC 2.6.1.2), encoded by gvg:HMPREF0421_20226 or gvg:HMPREF0421_20798.
- NADP + 2 L-Glutamate <-> NADPH + 2-Oxoglutarate + L-Glutamine + H+ in the cytosol. GOGAT (EC 1.4.1.13), encoded by tle:Tlet_0421 or dps:DP0632.
- H2O + NADP + L-Glutamate <-> NADPH + NH3 + 2-Oxoglutarate + H+ in the cytosol. Glutamate Dehydrogenase 2 (EC 1.4.1.3, 1.4.1.4), encoded by tle:Tlet_0421 or dps:DP0632.
- 2-Oxoglutarate + L-Aspartate <-> Oxaloacetate + L-Glutamate in the cytosol. 2-oxoglutarate-glutamate aminotransferase (EC 2.6.1.1), encoded by gvg:HMPREF0421_20325.

Subsystem: Alanine, aspartate and glutamate metabolism